Translation factors in Chenggangzhangella methanolivorans CHL1

Genome GCF_019797865.1 (Alphaproteobacteria); 8 of 21 orthologous groups present.

- TufA, Translation elongation factor EF-Tu, a GTPase (COG0050): K6K41_RS01415 (WP_261403632.1, 396 aa), K6K41_RS01495 (WP_261403640.1, 395 aa)
- Pth, Peptidyl-tRNA hydrolase (COG0193; EC 3.1.1.29): K6K41_RS07930 (WP_261404595.1, 202 aa)
- Efp, Translation elongation factor P (EF-P)/translation initiation factor 5A (eIF-5A) (COG0231): K6K41_RS08380 (WP_261404656.1, 187 aa)
- InfC, Translation initiation factor IF-3 (COG0290): K6K41_RS15015 (WP_261405745.1, 179 aa)
- InfA, Translation initiation factor IF-1 (COG0361): K6K41_RS15545 (WP_128777136.1, 72 aa)
- FusA, Translation elongation factor EF-G, a GTPase (COG0480): K6K41_RS22290 (WP_261402325.1, 289 aa)
- InfB, Translation initiation factor IF-2, a GTPase (COG0532): K6K41_RS12350 (WP_261405281.1, 929 aa)
- SelB, Selenocysteine-specific translation elongation factor SelB (COG3276): K6K41_RS29875 (WP_315855103.1, 376 aa), K6K41_RS29880 (WP_315855248.1, 249 aa)
Not found in this genome: SUI1 (COG0023), PrfA (COG0216), Tsf (COG0264), SUI2 (COG1093), GCD2 (COG1184), PrfB (COG1186), eRF1 (COG1503), GCD7 (COG1601), TIF6 (COG1976), EFB1 (COG2092), PrfC (COG4108), TEF1 (COG5256), GCD11 (COG5257)
